Pathway: Integrated stress response (ISR) signaling pathway - Corynebacterium ureicelerivorans
KEGG pathway cuv04156
Organism: Corynebacterium ureicelerivorans (Prokaryotes > Bacteria > Actinomycetota > Corynebacterium)
Derived from the reference map by orthology, which does not show that the pathway is active here.
Class: Cellular Processes > Cell growth and death

Genes
* CUREI_01445: tRNA-Met [K14230]
* CUREI_02605: tRNA-Met [K14230]
* CUREI_08430: tRNA-Met [K14230]
* dnaK (CUREI_10140): molecular chaperone DnaK [K04043]
* groEL (CUREI_01905): molecular chaperone GroEL [K04077; EC 5.6.1.7]
* groEL (CUREI_09865): molecular chaperone GroEL [K04077; EC 5.6.1.7]
